A KEGG organism pathway
Organism: Erysipelotrichaceae bacterium I46 (Prokaryotes > Bacteria > other Bacillota > unclassified Erysipelotrichaceae)
Derived from the reference map by orthology, which does not show that the pathway is active here.

## Genes
A4V01_05485: preprotein translocase subunit SecY [K03076]
A4V01_20635: preprotein translocase subunit SecE [K03073]
A4V01_20605: preprotein translocase subunit SecG [K03075]
A4V01_14260: protein translocase subunit SecDF [K12257]
A4V01_20735: preprotein translocase subunit YajC [K03210]
A4V01_01900: preprotein translocase YidC [K03217]
A4V01_21125: preprotein translocase subunit SecA [K03070; EC 7.4.2.8]
A4V01_11680: signal recognition particle protein [K03106; EC 3.6.5.4]
ffs (A4V01_01845): signal recognition particle sRNA small type [K01983]
A4V01_14390: signal recognition particle-docking protein FtsY [K03110]
A4V01_00455: signal peptidase I [K03100; EC 3.4.21.89]
A4V01_11740: signal peptidase I [K03100; EC 3.4.21.89]
A4V01_11745: signal peptidase I [K03100; EC 3.4.21.89]
A4V01_11015: signal peptidase II [K03101; EC 3.4.23.36]
A4V01_02920: signal peptidase I [K13280; EC 3.4.21.89]
A4V01_18160: signal peptidase I [K13280; EC 3.4.21.89]

The pathway described above: Protein export - Erysipelotrichaceae bacterium I46
KEGG pathway erb03060
Class: Genetic Information Processing > Folding, sorting and degradation
